EMBL GEMs Bartonella birtlesii IBS 325: Glycine and Serine Metabolism
Organism: Bartonella birtlesii IBS 325
5 reactions and 3 genes.
The model file names no subsystems; reactions are grouped by the subsystem or pathway that their identifiers have in BiGG, VMH, KEGG or MetaCyc, so a group may be only a fragment of its pathway.

1. Glycine hydroxymethyltransferase, reversible, EC 2.1.2.1
   L-Serine + 5,6,7,8-Tetrahydrofolate <-> Glycine + H2O + 5,10-Methylenetetrahydrofolate  (cytosol)
   Genes: WP_006589363.1

2. Glycine C-acetyltransferase, EC 2.3.1.37
   Acetyl-CoA + Glycine <-> L-2-Amino-3-oxobutanoate + CoA  (cytosol)

3. Phosphoglycerate dehydrogenase, EC 1.1.1.95
   3-Phospho-D-glycerate + NAD+ -> 3-Phosphohydroxypyruvate + H+ + NADH  (cytosol)

4. Phosphoserine transaminase, EC 2.6.1.52
   3-Phosphohydroxypyruvate + L-Glutamate -> 2-Oxoglutarate + O-Phospho-L-serine  (cytosol)
   Genes: WP_026017297.1

5. L-serine deaminase, EC 4.3.1.19
   L-Serine -> Ammonium + Pyruvate  (cytosol)
   Genes: WP_006589382.1

Genes: WP_006589363.1, WP_026017297.1, WP_006589382.1